# Propanoate metabolism - Rhodoferax saidenbachensis
KEGG pathway rsb00640
Organism: Rhodoferax saidenbachensis (Prokaryotes > Bacteria > Betaproteobacteria > Rhodoferax)
Derived from the reference map by orthology, which does not show that the pathway is active here.
Class: Metabolism > Carbohydrate metabolism

## Propanoyl-CoA metabolism, propanoyl-CoA => succinyl-CoA (module M00741, partly present)
1) Propanoyl-CoA => (S)-Methylmalonyl-CoA. ATP + Propanoyl-CoA + HCO3- <=> ADP + Orthophosphate + (S)-Methylmalonyl-CoA (R01859, EC 6.4.1.3). Catalysed by propionyl-CoA carboxylase alpha subunit: RS694_11900; propionyl-CoA carboxylase beta subunit: RS694_11910.
2) (S)-Methylmalonyl-CoA <=> (R)-Methylmalonyl-CoA. Reaction R02765. No gene is listed for this step.
3) (R)-Methylmalonyl-CoA <=> Succinyl-CoA (R00833, EC 5.4.99.2). Catalysed by methylmalonyl-CoA mutase: RS694_11925.

## Further reactions
- Propanoyl-CoA <=> Propenoyl-CoA. Electron-transferring flavoprotein + Propanoyl-CoA <=> Reduced electron-transferring flavoprotein + Propenoyl-CoA (R04432, EC 1.3.8.1). Catalysed by butyryl-CoA dehydrogenase: RS694_03285.
- Propenoyl-CoA <=> 3-Hydroxypropionyl-CoA. 3-Hydroxypropionyl-CoA <=> Propenoyl-CoA + H2O (R03045, EC 4.2.1.17). Catalysed by enoyl-CoA hydratase: RS694_16965; 3-hydroxyacyl-CoA dehydrogenase / enoyl-CoA hydratase / 3-hydroxybutyryl-CoA epimerase: RS694_11105.
- 3-Oxopropanoate => Acetyl-CoA. 3-Oxopropanoate + CoA + NAD+ <=> Acetyl-CoA + CO2 + NADH + H+ (R00705, EC 1.2.1.18, 1.2.1.27). Catalysed by malonate-semialdehyde dehydrogenase (acetylating) / methylmalonate-semialdehyde dehydrogenase: RS694_00890.
- 3-Oxopropanoate => Acetyl-CoA. 3-Oxopropanoate + CoA + NADP+ <=> Acetyl-CoA + CO2 + NADPH + H+ (R00706, EC 1.2.1.18). Catalysed by malonate-semialdehyde dehydrogenase (acetylating) / methylmalonate-semialdehyde dehydrogenase: RS694_00890.
- (Z)-But-2-ene-1,2,3-tricarboxylate <=> (2S,3R)-3-Hydroxybutane-1,2,3-tricarboxylate. (2S,3R)-3-Hydroxybutane-1,2,3-tricarboxylate <=> (Z)-But-2-ene-1,2,3-tricarboxylate + H2O (R04425, EC 4.2.1.99). Catalysed by aconitate hydratase 2 / 2-methylisocitrate dehydratase: RS694_06405; aconitate hydratase A / 2-methylisocitrate dehydratase: acnA (RS694_13410).
- (2S,3R)-3-Hydroxybutane-1,2,3-tricarboxylate <=> Succinate. (2S,3R)-3-Hydroxybutane-1,2,3-tricarboxylate <=> Pyruvate + Succinate (R00409, EC 4.1.3.30). Catalysed by isocitrate/methylisocitrate lyase: RS694_08985.
- Propanoyl-CoA <=> Propionyladenylate. Propionyladenylate + CoA <=> AMP + Propanoyl-CoA (R00926, EC 6.2.1.1, 6.2.1.17). Catalysed by acetyl-CoA synthetase: RS694_05140, RS694_07695; propionyl-CoA synthetase: RS694_11435.
- Propionyladenylate <=> Propanoate. ATP + Propanoate <=> Diphosphate + Propionyladenylate (R01354, EC 6.2.1.1, 6.2.1.17). Catalysed by acetyl-CoA synthetase: RS694_05140, RS694_07695; propionyl-CoA synthetase: RS694_11435.
- Enzyme N6-(dihydrolipoyl)lysine => Enzyme N6-(lipoyl)lysine. Enzyme N6-(dihydrolipoyl)lysine + NAD+ <=> Enzyme N6-(lipoyl)lysine + NADH + H+ (R07618, EC 1.8.1.4). Catalysed by dihydrolipoyl dehydrogenase: RS694_11420, RS694_11705.
- 3-Oxopropanoate <=> beta-Alanine. L-Alanine + 3-Oxopropanoate <=> Pyruvate + beta-Alanine (R00907, EC 2.6.1.18). Catalysed by beta-alanine--pyruvate transaminase: RS694_00895.
- beta-Alanine <=> 3-Oxopropanoate. beta-Alanine + 2-Oxoglutarate <=> 3-Oxopropanoate + L-Glutamate (R00908, EC 2.6.1.19). Catalysed by 4-aminobutyrate aminotransferase: RS694_08975.
- Acetyl-CoA => Malonyl-CoA. ATP + Acetyl-CoA + HCO3- <=> ADP + Orthophosphate + Malonyl-CoA (R00742, EC 6.4.1.2). Catalysed by acetyl-CoA carboxylase, biotin carboxylase subunit: RS694_17070; acetyl-CoA carboxylase carboxyl transferase subunit alpha: RS694_12210; acetyl-CoA carboxylase carboxyl transferase subunit beta: RS694_06295; acetyl-CoA carboxylase biotin carboxyl carrier protein: RS694_17075.
- Malonyl-CoA => Acetyl-CoA. Malonyl-CoA <=> Acetyl-CoA + CO2 (R00233, EC 4.1.1.9). Catalysed by malonyl-CoA decarboxylase: RS694_07770.
- (S)-Methylmalonate semialdehyde => Propanoyl-CoA. (S)-Methylmalonate semialdehyde + CoA + NAD+ <=> Propanoyl-CoA + CO2 + NADH + H+ (R00935, EC 1.2.1.27). Catalysed by malonate-semialdehyde dehydrogenase (acetylating) / methylmalonate-semialdehyde dehydrogenase: RS694_00890.
- Succinate <=> Succinyl-CoA. ATP + Succinate + CoA <=> ADP + Orthophosphate + Succinyl-CoA (R00405, EC 6.2.1.5). Catalysed by succinyl-CoA synthetase alpha subunit: RS694_19510; succinyl-CoA synthetase beta subunit: RS694_19515.
- Glycerone phosphate => Methylglyoxal. Glycerone phosphate <=> Methylglyoxal + Orthophosphate (R01016, EC 4.2.3.3). Catalysed by methylglyoxal synthase: RS694_15230.
- Methylglyoxal => Hydroxyacetone. Methylglyoxal + NADPH + H+ <=> Hydroxyacetone + NADP+ (R02528, EC 1.1.1.-). Catalysed by NADP-dependent alcohol dehydrogenase: RS694_08795.

## Compounds on the reference map, across all species
Acetyl-CoA; Oxaloacetate; Succinate; Thiamin diphosphate; Malonyl-CoA; Succinyl-CoA; beta-Alanine; Propanoyl-CoA; 2-Oxobutanoate; Glycerone phosphate; Propanoate; (S)-Lactate; 3-Oxopropanoate; (S)-Lactaldehyde; Propanal; Acrylic acid; Methylglyoxal; Propane-1,2-diol; (S)-Methylmalonyl-CoA; Propynoate; Lactoyl-CoA; Propenoyl-CoA; 3-Hydroxypropanoate; (R)-Methylmalonyl-CoA; Methylmalonate; 2-Methylcitrate; beta-Alanyl-CoA; Propanoyl phosphate; (Z)-But-2-ene-1,2,3-tricarboxylate; (2S,3R)-3-Hydroxybutane-1,2,3-tricarboxylate; Hydroxyacetone; 3-Hydroxypropionyl-CoA; Propane-1-ol; Propionyladenylate; 2-Hydroxybutanoic acid; 3-Oxopropionyl-CoA; (S)-Methylmalonate semialdehyde; Enzyme N6-(lipoyl)lysine; Enzyme N6-(dihydrolipoyl)lysine; 2-(alpha-Hydroxypropyl)thiamine diphosphate; Enzyme N6-(S-propyldihydrolipoyl)lysine; 2-Methyl-trans-aconitate

## Related pathways
- Glycolysis / Gluconeogenesis; Citrate cycle (TCA cycle); Glycine, serine and threonine metabolism; Cysteine and methionine metabolism; Valine, leucine and isoleucine degradation; beta-Alanine metabolism; Pyruvate metabolism; C5-Branched dibasic acid metabolism; Pantothenate and CoA biosynthesis
